Methylglyoxal degradation in Osmerus mordax

Class: Secondary metabolite metabolism. Proteins placed by automatic annotation (unreviewed entries).

Sub-pathway: (R)-lactate from methylglyoxal
Step 1 of 2: lactoylglutathione lyase (EC 4.4.1.5). Genes: LGUL (C1BJ20)
  (R)-S-lactoylglutathione = methylglyoxal + glutathione [RHEA:19069]
